MapMan bin: RNA biosynthesis > RNA polymerase I-dependent transcription > TFIf basal transcription factor heterodimer
Species: Musa acuminata
Database: MapMan bin assignment (PLAZA 5.0)
Identifier: 15.2.5
Parent bin: RNA biosynthesis > RNA polymerase I-dependent transcription
Child terms with annotated genes: RNA biosynthesis > RNA polymerase I-dependent transcription > TFIf basal transcription factor heterodimer > small subunit (1); RNA biosynthesis > RNA polymerase I-dependent transcription > TFIf basal transcription factor heterodimer > large subunit (1)

RNA biosynthesis > RNA polymerase I-dependent transcription > TFIf basal transcription factor heterodimer > small subunit (1):
Ma06_g09760

RNA biosynthesis > RNA polymerase I-dependent transcription > TFIf basal transcription factor heterodimer > large subunit (1):
Ma05_g19970
